A KEGG organism pathway
Organism: Xenorhabdus sp. TH1 (Prokaryotes > Bacteria > Enterobacteria > Xenorhabdus)
The steps and any description are KEGG's general ones. This genome's genes are matched to them by orthology.
Only part of this genome's gene assignments is listed here.

Reaction sequence 1 (genes listed for only part of it)
(1) Malonyl-[acyl-carrier protein] => Malonyl-[acp] methyl ester. S-Adenosyl-L-methionine + Malonyl-[acyl-carrier protein] <=> S-Adenosyl-L-homocysteine + Malonyl-[acp] methyl ester (R09543, EC 2.1.1.197). Catalysed by malonyl-CoA O-methyltransferase: bioC (WDV74_11065).
(2) Malonyl-[acp] methyl ester => 3-Ketoglutaryl-[acp] methyl ester. Malonyl-[acp] methyl ester + Malonyl-[acyl-carrier protein] <=> 3-Ketoglutaryl-[acp] methyl ester + CO2 + Acyl-carrier protein (R10115, EC 2.3.1.179, 2.3.1.41). Catalysed by 3-oxoacyl-[acyl-carrier-protein] synthase I: fabB (WDV74_05225); 3-oxoacyl-[acyl-carrier-protein] synthase II: fabF (WDV74_06055).
(3) 3-Ketoglutaryl-[acp] methyl ester => 3-Hydroxyglutaryl-[acp] methyl ester. 3-Ketoglutaryl-[acp] methyl ester + NADPH + H+ <=> 3-Hydroxyglutaryl-[acp] methyl ester + NADP+ (R10116, EC 1.1.1.100). Catalysed by 3-oxoacyl-[acyl-carrier protein] reductase: fabG (WDV74_06045).
(4) 3-Hydroxyglutaryl-[acp] methyl ester => Enoylglutaryl-[acp] methyl ester. Reaction R10117.
(5) Enoylglutaryl-[acp] methyl ester => Glutaryl-[acp] methyl ester. Enoylglutaryl-[acp] methyl ester + NADPH + H+ <=> Glutaryl-[acp] methyl ester + NADP+ (R10118, EC 1.3.1.10). Catalysed by enoyl-[acyl-carrier protein] reductase I: fabI (WDV74_09435).
(6) Glutaryl-[acp] methyl ester => 3-Ketopimeloyl-[acp] methyl ester. Glutaryl-[acp] methyl ester + Malonyl-[acyl-carrier protein] <=> 3-Ketopimeloyl-[acp] methyl ester + CO2 + Acyl-carrier protein (R10119, EC 2.3.1.179, 2.3.1.41). Catalysed by 3-oxoacyl-[acyl-carrier-protein] synthase I: fabB; 3-oxoacyl-[acyl-carrier-protein] synthase II: fabF.
(7) 3-Ketopimeloyl-[acp] methyl ester => 3-Hydroxypimeloyl-[acp] methyl ester. 3-Ketopimeloyl-[acp] methyl ester + NADPH + H+ <=> 3-Hydroxypimeloyl-[acp] methyl ester + NADP+ (R10120, EC 1.1.1.100). Catalysed by 3-oxoacyl-[acyl-carrier protein] reductase: fabG.
(8) 3-Hydroxypimeloyl-[acp] methyl ester => Enoylpimeloyl-[acp] methyl ester. Reaction R10121.
(9) Enoylpimeloyl-[acp] methyl ester => Pimeloyl-[acyl-carrier protein] methyl ester. Enoylpimeloyl-[acp] methyl ester + NADPH + H+ <=> Pimeloyl-[acyl-carrier protein] methyl ester + NADP+ (R10122, EC 1.3.1.10). Catalysed by enoyl-[acyl-carrier protein] reductase I: fabI.
(10) Pimeloyl-[acyl-carrier protein] methyl ester => Pimeloyl-[acyl-carrier protein]. Pimeloyl-[acyl-carrier protein] methyl ester + H2O <=> Pimeloyl-[acyl-carrier protein] + Methanol (R09725, EC 3.1.1.85). Catalysed by pimeloyl-[acyl-carrier protein] methyl ester esterase: bioH (WDV74_00585).

Reaction sequence 2
(1) Pimeloyl-[acyl-carrier protein] => 8-Amino-7-oxononanoate. Pimeloyl-[acyl-carrier protein] + L-Alanine <=> 8-Amino-7-oxononanoate + Acyl-carrier protein + CO2 (R10124, EC 2.3.1.47). Catalysed by 8-amino-7-oxononanoate synthase: bioF (WDV74_11070).
(2) New starting compound: Pimeloyl-CoA => 8-Amino-7-oxononanoate. Pimeloyl-CoA + L-Alanine <=> 8-Amino-7-oxononanoate + CoA + CO2 (R03210, EC 2.3.1.47). Catalysed by 8-amino-7-oxononanoate synthase: bioF.
(3) 8-Amino-7-oxononanoate => 7,8-Diaminononanoate. S-Adenosyl-L-methionine + 8-Amino-7-oxononanoate <=> S-Adenosyl-4-methylthio-2-oxobutanoate + 7,8-Diaminononanoate (R03231, EC 2.6.1.62). Catalysed by adenosylmethionine---8-amino-7-oxononanoate aminotransferase: bioA (WDV74_11080).
(4) 7,8-Diaminononanoate => Dethiobiotin. ATP + 7,8-Diaminononanoate + CO2 <=> ADP + Orthophosphate + Dethiobiotin (R03182, EC 6.3.3.3). Catalysed by dethiobiotin synthetase: bioD (WDV74_08840), bioD (WDV74_11060).
(5) Dethiobiotin => Biotin. Dethiobiotin + Sulfur donor + 2 S-Adenosyl-L-methionine + 2 e- + 2 H+ <=> Biotin + 2 L-Methionine + 2 5'-Deoxyadenosine (R01078, EC 2.8.1.6). Catalysed by biotin synthase: bioB (WDV74_11075).

Further reactions
- 8-Amino-7-(carboxyamino)nonanoate => Dethiobiotin. 8-Amino-7-(carboxyamino)nonanoate + ATP <=> Dethiobiotin + ADP + Orthophosphate (R12934, EC 6.3.3.3). Catalysed by dethiobiotin synthetase: bioD.
- Biotin => Biotinyl-5'-AMP. ATP + Biotin <=> Diphosphate + Biotinyl-5'-AMP (R01074, EC 6.3.4.15). Catalysed by BirA family transcriptional regulator, biotin operon repressor / biotin---[acetyl-CoA-carboxylase] ligase: birA (WDV74_15850).
- Biotinyl-5'-AMP => Holo-[carboxylase]. Biotinyl-5'-AMP + Apo-[carboxylase] <=> AMP + Holo-[carboxylase] (R05145, EC 6.3.4.15). Catalysed by BirA family transcriptional regulator, biotin operon repressor / biotin---[acetyl-CoA-carboxylase] ligase: birA.

Name of this pathway: Biotin metabolism - Xenorhabdus sp. TH1
KEGG pathway xet00780
Class: Metabolism > Metabolism of cofactors and vitamins

Modules complete in this genome
- Biotin biosynthesis, pimeloyl-ACP/CoA => biotin (M00123)
- Pimeloyl-ACP biosynthesis, BioC-BioH pathway, malonyl-ACP => pimeloyl-ACP (M00572)
